Phenylalanine metabolism - Comamonas terrigena
KEGG pathway ctez00360
Organism: Comamonas terrigena (Prokaryotes > Bacteria > Betaproteobacteria > Comamonas)
The steps and any description are KEGG's general ones. This genome's genes are matched to them by orthology.
Only part of this genome's gene assignments is listed here.
Class: Metabolism > Amino acid metabolism

## Reactions
* 5-Carboxy-2-pentenoyl-CoA => (3S)-3-Hydroxyadipyl-CoA. 5-Carboxy-2-pentenoyl-CoA + H2O <=> (3S)-3-Hydroxyadipyl-CoA (R06942, EC 4.2.1.17). Catalysed by enoyl-CoA hydratase: paaF (CT3_34880).
* (3S)-3-Hydroxyadipyl-CoA => 3-Oxoadipyl-CoA. (3S)-3-Hydroxyadipyl-CoA + NAD+ <=> 3-Oxoadipyl-CoA + NADH + H+ (R06941, EC 1.1.1.157). Catalysed by 3-hydroxybutyryl-CoA dehydrogenase: hbdA (CT3_37490), CT3_39200.
* Phenyllactate <=> Phenylpyruvate. Phenyllactate + NAD+ <=> Phenylpyruvate + NADH + H+ (R01370, EC 1.1.1.237). Catalysed by hydroxycarboxylate dehydrogenase B: CT3_36280.
* Phenylpyruvate <=> L-Phenylalanine. L-Phenylalanine + 2-Oxoglutarate <=> Phenylpyruvate + L-Glutamate (R00694, EC 2.6.1.57, 2.6.1.9). Catalysed by histidinol-phosphate aminotransferase: hisC (CT3_00760), hisC2 (CT3_06820), CT3_29650; aromatic-amino-acid transaminase: tyrB-2 (CT3_18890).
* Phenylpyruvate => 2-Hydroxyphenylacetate. Phenylpyruvate + Oxygen <=> 2-Hydroxyphenylacetate + CO2 (R01372, EC 1.13.11.27). Catalysed by 4-hydroxyphenylpyruvate dioxygenase: hppD (CT3_36780).
* 2-Phenylacetamide => Phenylacetic acid. 2-Phenylacetamide + H2O <=> Phenylacetic acid + Ammonia (R02540, EC 3.5.1.4). Catalysed by amidase: CT3_33050, CT3_41210.
* L-Phenylalanine => 2-Phenylacetamide. L-Phenylalanine + Oxygen <=> 2-Phenylacetamide + CO2 (R00698, EC 1.11.1.21). Catalysed by catalase-peroxidase: katG (CT3_21410).
* Phenethylamine <=> Phenylacetaldehyde. Phenethylamine + Oxygen + H2O <=> Phenylacetaldehyde + Ammonia + Hydrogen peroxide (R02613, EC 1.4.3.4). Catalysed by monoamine oxidase: CT3_12730.
* L-Phenylalanine => L-Tyrosine. Tetrahydrobiopterin + L-Phenylalanine + Oxygen <=> Dihydrobiopterin + L-Tyrosine + H2O (R01795, EC 1.14.16.1). Catalysed by phenylalanine-4-hydroxylase: phhA (CT3_36790).
* Phenyllactate <=> Phenylpyruvate. Phenyllactate + NADP+ <=> Phenylpyruvate + NADPH + H+ (R01371, EC 1.1.1.237). Catalysed by hydroxycarboxylate dehydrogenase B: CT3_36280.
